Organism: Trochodendron aralioides
Source: MapMan bin assignment (PLAZA 5.0)

Component MED2/MED29/MED32 (3):
TAR625G1013, TAR628G0554, TAR628G1226

Component MED3/MED27 (2):
TAR633G2239, TAR633G0738

Component MED5/MED24/MED33 (6):
TAR365G1023, TAR623G1721, TAR365G1253, TAR633G0959, TAR623G0078, TAR365G0022

Component MED14 (2):
TAR362G1238, TAR633G0655

Component MED15 (2):
TAR633G1298, TAR633G2034

Component MED16 (2):
TAR627G0569 TAR629G1272

Component MED23 (1):
TAR374G0310

MapMan bin: RNA biosynthesis > RNA polymerase II-dependent transcription > transcription co-activation > MEDIATOR complex > tail module
Identifier: 15.3.4.4.3
Parent bin: RNA biosynthesis > RNA polymerase II-dependent transcription > transcription co-activation > MEDIATOR complex
Child terms with annotated genes: RNA biosynthesis > RNA polymerase II-dependent transcription > transcription co-activation > MEDIATOR complex > tail module > component MED2/MED29/MED32 (3); RNA biosynthesis > RNA polymerase II-dependent transcription > transcription co-activation > MEDIATOR complex > tail module > component MED3/MED27 (2); RNA biosynthesis > RNA polymerase II-dependent transcription > transcription co-activation > MEDIATOR complex > tail module > component MED5/MED24/MED33 (6); RNA biosynthesis > RNA polymerase II-dependent transcription > transcription co-activation > MEDIATOR complex > tail module > component MED14 (2); RNA biosynthesis > RNA polymerase II-dependent transcription > transcription co-activation > MEDIATOR complex > tail module > component MED15 (2); RNA biosynthesis > RNA polymerase II-dependent transcription > transcription co-activation > MEDIATOR complex > tail module > component MED16 (2); RNA biosynthesis > RNA polymerase II-dependent transcription > transcription co-activation > MEDIATOR complex > tail module > component MED23 (1)
